# Vesicle trafficking > exocytic trafficking > Exocyst complex > component SEC3

Organism: Selaginella moellendorffii
Source: MapMan bin assignment (PLAZA 5.0)

Genes assigned to this bin (1):
- SMO117G0063

Identifier: 22.5.1.2
Parent bin: Vesicle trafficking > exocytic trafficking > Exocyst complex
